A KEGG organism pathway
Organism: Bos javanicus (banteng) (Eukaryotes > Animals > Mammals > Artiodactyla)
The steps and any description are KEGG's general ones. This genome's genes are matched to them by orthology.
Only part of this genome's gene assignments is listed here.

[Interactions and regulation (reference wiring, genes placed by orthology)]
  [Protein]-N(epsilon)-(carboxymethyl)lysine/[Protein]-N(epsilon)-(carboxyethyl)lysine/[Protein]-pyrraline activates OLR1 and AGER.
  AGER indirectly activates Hydrogen peroxide/Superoxide.
  AGER indirectly activates the complex of CYBB + 133230095 [CYBA] + NCF2.
  The complex of CYBB + 133230095 [CYBA] + NCF2 activates Hydrogen peroxide/Superoxide.
  OLR1 activates ROCK2.
  OLR1 binds ARHGEF1.
  OLR1 indirectly activates MAPK8/MAPK10/MAPK9, PRKCA and the complex of CYBB + 133230095 [CYBA] + NCF2.
  ARHGEF1 activates MMP1/133261632 [MMP1] and RHOA.
  MMP1/133261632 [MMP1] activates RHOA.
  RHOA activates ROCK2.
  ROCK2 inhibits NOS3 by phosphorylation.
  PRKCA indirectly activates POU2F1/POU2F3.
  POU2F1/POU2F3 induces expression of OLR1 and CD40.
  POU2F1/POU2F3 represses expression of 133234375 [CYP1A1].
  MAPK8/MAPK10/MAPK9 indirectly inhibits SOD2.
  PIK3CD group (PIK3CD, PIK3CA, PIK3CB, PIK3R1, PIK3R3, PIK3R2) activates Phosphatidylinositol-3,4,5-trisphosphate.
  Phosphatidylinositol-3,4,5-trisphosphate activates AKT3/AKT2/AKT1.
  AKT3/AKT2/AKT1 activates BCL2L1 and BCL2.
  AKT3/AKT2/AKT1 activates NOS3 by phosphorylation.
  AKT3/AKT2/AKT1 inhibits BAX and BAD by phosphorylation.
  JAK2 activates STAT3 by phosphorylation.
  HSPD1/HSPA4/HSP90B1 activates TLR2.
  TLR2 activates MYD88.
  KRAS/NRAS activates MAPK1/MAPK3 and MAPK14 group (MAPK14, MAPK13, MAPK12, MAPK11).
  MAPK14 group indirectly activates NFKB1/RELA.
  NFKB1/RELA represses expression of NOS3 and BCL2.
  NFKB1/RELA activates SELE, 133250646 [ICAM1], 133231811 [CCL2], CXCL8, MMP1/133261632 [MMP1]/133261630 [MMP3], FAS, IL1B, IL6 and TNF.
  MAPK1/MAPK3 indirectly activates NFKB1/RELA.
  CDC42 activates MAP2K4/MAP2K7 and MAP2K3.
  MAP2K3 activates MAPK14 group by phosphorylation.
  MAP2K4/MAP2K7 activates MAPK8/MAPK10/MAPK9 by phosphorylation.
  MAPK8/MAPK10/MAPK9 activates FOS/JUN by phosphorylation.
  FOS/JUN induces expression of 133231811 [CCL2], 133250646 [ICAM1] and CXCL8.
  LBP/133259717 [LBP] binds CD14.
  MYD88 activates the complex of TRAF6/133256875 [TRAF6] + IRAK4.
  TICAM1 activates the complex of TRAF3 + MIB2/MIB1.
  The complex of TRAF3 + MIB2/MIB1 activates TANK.
  TANK activates TBK1.
  TBK1 activates IRF3 by phosphorylation.
  IRF3 induces expression of 133252533 [IFNA]/133253385 [IFNA].
  TRAF6/133256875 [TRAF6] activates the complex of MAP3K7 + TAB1 + TAB2.
  MAP3K7 activates CHUK/IKBKB/IKBKG, MAP2K3 and MAP2K4/MAP2K7 by phosphorylation.
  CHUK/IKBKB/IKBKG phosphorylates NFKBIA.
  NFKB1/RELA induces expression of SELE, 133250646 [ICAM1], 133231811 [CCL2], CXCL8, MMP1/133261632 [MMP1]/133261630 [MMP3], FAS, IL1B, IL6 and TNF.
  LYN activates PTK2 and VAV3/VAV2.
  TLR2/TLR6 activates MYD88.
  TLR2/TLR6 indirectly activates MAPK1/MAPK3.
  OLR1 indirectly activates the complex of CYBB + 133230095 [CYBA] + NCF2.
  133230095 [CYBA] activates Hydrogen peroxide/Superoxide.
  Hydrogen peroxide/Superoxide indirectly activates NFKB1/RELA.
  NFKB1/RELA induces expression of CCL5, IL12A/IL12B, NLRP3, IL18 and OLR1.
  MYD88 activates the complex of TRAF6/133256875 [TRAF6] + IRAK4.
  Calcium cation activates CAMK2G group (CAMK2G, CAMK2B, CAMK2D, CAMK2A).
  CAMK2G group indirectly activates Hydrogen peroxide.
  TRAF6/133256875 [TRAF6] activates the complex of MAP3K7 + TAB1 + TAB2.
  The complex of MAP3K7 + TAB1 + TAB2 activates CHUK/IKBKB/IKBKG by phosphorylation.
  NFKBIA dissociates from NFKB1/RELA.
  HSPA5 inhibits ATF6, EIF2AK3 and ERN1.
  ERN1 activates TRAF2.
  TRAF2 activates MAP3K7, MAP3K5 and XBP1.
  MAP3K5 activates MAPK8/MAPK10/MAPK9 by phosphorylation.
  MAP3K7 indirectly activates NFKB1/RELA.
  EIF2AK3 activates EIF2S1.
  EIF2S1 activates ATF4.
  ATF4 induces expression of DDIT3.
  DDIT3 induces expression of ERO1A.
  ERO1A indirectly activates ITPR1.
  NLRP3 binds 133238532 [PYCARD].
  VLDLR activates PIK3CD group.
  Phosphatidylinositol-3,4,5-trisphosphate activates PDPK1 and PLCB3 group (PLCB3, PLCB2, PLCB1, PLCB4, PLCG1).
  PLCB3 group activates D-myo-Inositol 1,4,5-trisphosphate.
  PDPK1 activates AKT3/AKT2/AKT1.
  AKT3/AKT2/AKT1 inhibits GSK3B by phosphorylation.
  GSK3B inhibits NFATC1/NFATC2/NFATC3 by phosphorylation.
  Calcium cation binds 133233461 [CALM].
  133233461 [CALM] activates PPP3CB group (PPP3CB, PPP3CA, PPP3CC, PPP3R2, PPP3R1).
  PPP3CB group activates NFATC1/NFATC2/NFATC3 by dephosphorylation.
  TNF activates TNFRSF1A.
  TNFRSF1A indirectly activates CASP8.
  CASP8 activates CASP6, CASP3 and CASP7.
  FASLG activates FAS.
  FAS indirectly activates CASP8.
  OLR1 indirectly inhibits BCL2.
  OLR1 indirectly induces expression of BAX.
  BCL2 inhibits BAX.
  CASP9 activates CASP6, CASP3 and CASP7.

[Genes]
  PIK3CD (133227815): phosphatidylinositol-4,5-bisphosphate 3-kinase catalytic subunit alpha/beta/delta [K00922; EC 2.7.1.153]
  PIK3CA (133246704): phosphatidylinositol-4,5-bisphosphate 3-kinase catalytic subunit alpha/beta/delta [K00922; EC 2.7.1.153]
  PIK3CB (133249688): phosphatidylinositol-4,5-bisphosphate 3-kinase catalytic subunit alpha/beta/delta [K00922; EC 2.7.1.153]
  PLCG1 (133259725): phosphatidylinositol phospholipase C, gamma-1 [K01116; EC 3.1.4.11]
  MMP1 (133261631): matrix metalloproteinase-1 (interstitial collagenase) [K01388; EC 3.4.24.7]
  133261632: matrix metalloproteinase-1 (interstitial collagenase) [K01388; EC 3.4.24.7]
  133261630: matrix metalloproteinase-3 (stromelysin 1, progelatinase) [K01394; EC 3.4.24.17]
  APAF1 (133247772): apoptotic protease-activating factor [K02084]
  BAD (133241390): Bcl-2-antagonist of cell death [K02158]
  BAX (133230911): apoptosis regulator BAX [K02159]
  BCL2 (133237830): apoptosis regulator Bcl-2 [K02161]
  133233461: calmodulin-alpha-like [K02183]
  CASP3 (133239873): caspase 3 [K02187; EC 3.4.22.56]
  NFKB1 (133249306): nuclear factor NF-kappa-B p105 subunit [K02580]
  PIK3R1 (133233505): phosphoinositide-3-kinase regulatory subunit alpha/beta/delta [K02649]
  PIK3R3 (133244661): phosphoinositide-3-kinase regulatory subunit alpha/beta/delta [K02649]
  PIK3R2 (133250392): phosphoinositide-3-kinase regulatory subunit alpha/beta/delta [K02649]
  PRKCA (133232989): classical protein kinase C alpha type [K02677; EC 2.7.11.13]
  GSK3B (133237455): glycogen synthase kinase 3 beta [K03083; EC 2.7.11.26]
  TNF (133236889): tumor necrosis factor superfamily, member 2 [K03156]
  TNFRSF1A (133248262): tumor necrosis factor receptor superfamily member 1A [K03158]
  CD40 (133259829): tumor necrosis factor receptor superfamily member 5 [K03160]
  TRAF2 (133257791): TNF receptor-associated factor 2 [K03173; EC 2.3.2.27]
  TRAF3 (133234618): TNF receptor-associated factor 3 [K03174]
  TRAF6 (133226980): TNF receptor-associated factor 6 [K03175; EC 2.3.2.27]
  133256875: TNF receptor-associated factor 6 [K03175; EC 2.3.2.27]
  EIF2S1 (133254854): translation initiation factor 2 subunit 1 [K03237]
  HSPD1 (133226785): chaperonin GroEL [K04077; EC 5.6.1.7]
  PPP3CB (133240473): serine/threonine-protein phosphatase 2B catalytic subunit [K04348; EC 3.1.3.16]
  PPP3CA (133249319): serine/threonine-protein phosphatase 2B catalytic subunit [K04348; EC 3.1.3.16]
  PPP3CC (133253335): serine/threonine-protein phosphatase 2B catalytic subunit [K04348; EC 3.1.3.16]
  MAPK1 (133229177): mitogen-activated protein kinase 1/3 [K04371; EC 2.7.11.24]
  MAPK3 (133238450): mitogen-activated protein kinase 1/3 [K04371; EC 2.7.11.24]
  ATF4 (133248413): cyclic AMP-dependent transcription factor ATF-4 [K04374]
  FOS (133254987): proto-oncogene protein c-fos [K04379]
  FASLG (133227752): tumor necrosis factor ligand superfamily member 6 [K04389]
  FAS (133239139): tumor necrosis factor receptor superfamily member 6 [K04390]
  CD14 (133251362): monocyte differentiation antigen CD14 [K04391]
  CDC42 (133233811): cell division control protein 42 [K04393]
  CASP6 (133249266): caspase 6 [K04396; EC 3.4.22.59]
  CASP7 (133239422): caspase 7 [K04397; EC 3.4.22.60]
  CASP8 (133227120): caspase 8 [K04398; EC 3.4.22.61]
  CASP9 (133227983): caspase 9 [K04399; EC 3.4.22.62]
  TAB1 (133248402): TAK1-binding protein 1 [K04403]
  TAB2 (133254141): TAK1-binding protein 2 [K04404]
  MAP3K5 (133254071): mitogen-activated protein kinase kinase kinase 5 [K04426; EC 2.7.11.25]
  MAP3K7 (133253948): mitogen-activated protein kinase kinase kinase 7 [K04427; EC 2.7.11.25]
  MAP2K4 (133232110): mitogen-activated protein kinase kinase 4 [K04430; EC 2.7.12.2]
  MAP2K7 (133250747): mitogen-activated protein kinase kinase 7 [K04431; EC 2.7.12.2]
  MAP2K3 (133232201): mitogen-activated protein kinase kinase 3 [K04432; EC 2.7.12.2]
  MAPK8 (133240572): mitogen-activated protein kinase 8/9/10 (c-Jun N-terminal kinase) [K04440; EC 2.7.11.24]
  MAPK10 (133249809): mitogen-activated protein kinase 8/9/10 (c-Jun N-terminal kinase) [K04440; EC 2.7.11.24]
  MAPK9 (133250268): mitogen-activated protein kinase 8/9/10 (c-Jun N-terminal kinase) [K04440; EC 2.7.11.24]
  MAPK14 (133236154): p38 MAP kinase [K04441; EC 2.7.11.24]
  MAPK13 (133236156): p38 MAP kinase [K04441; EC 2.7.11.24]
  MAPK12 (133248575): p38 MAP kinase [K04441; EC 2.7.11.24]
  MAPK11 (133248576): p38 MAP kinase [K04441; EC 2.7.11.24]
  NFATC1 (133237428): nuclear factor of activated T-cells, cytoplasmic 1 [K04446]
  JAK2 (133252625): Janus kinase 2 [K04447; EC 2.7.10.2]
  JUN (133244514): transcription factor AP-1 [K04448]
  TP53 (133231389): tumor protein p53 [K04451]
  DDIT3 (133247656): DNA damage-inducible transcript 3 [K04452]
  AKT3 (133227689): RAC serine/threonine-protein kinase [K04456; EC 2.7.11.1]
  AKT2 (133230605): RAC serine/threonine-protein kinase [K04456; EC 2.7.11.1]
  AKT1 (133234666): RAC serine/threonine-protein kinase [K04456; EC 2.7.11.1]
  CHUK (133239280): inhibitor of nuclear factor kappa-B kinase subunit alpha [K04467; EC 2.7.11.10]
  RHOA (133235749): Ras homolog gene family, member A [K04513]
  CAMK2G (133240489): calcium/calmodulin-dependent protein kinase (CaM kinase) II [K04515; EC 2.7.11.17]
  CAMK2B (133246298): calcium/calmodulin-dependent protein kinase (CaM kinase) II [K04515; EC 2.7.11.17]
  CAMK2D (133249236): calcium/calmodulin-dependent protein kinase (CaM kinase) II [K04515; EC 2.7.11.17]
  CAMK2A (133251484): calcium/calmodulin-dependent protein kinase (CaM kinase) II [K04515; EC 2.7.11.17]
  IL1B (133257086): interleukin 1 beta [K04519]
  SOD2 (133254250): superoxide dismutase, Fe-Mn family [K04564; EC 1.15.1.1]
  BCL2L1 (133259562): Bcl-2-like 1 (apoptosis regulator Bcl-X) [K04570]
  STAT3 (133232446): signal transducer and activator of transcription 3 [K04692]
  TNFSF10 (133247171): tumor necrosis factor ligand superfamily member 10 [K04721]
  MYD88 (133235061): myeloid differentiation primary response protein MyD88 [K04729]
  IRAK4 (133247508): interleukin-1 receptor-associated kinase 4 [K04733; EC 2.7.11.1]
  NFKBIA (133233948): NF-kappa-B inhibitor alpha [K04734]
  RELA (133241457): transcription factor p65 [K04735]
  ITPR1 (133235182): inositol 1,4,5-triphosphate receptor type 1 [K04958]
  LBP (133259712): lipopolysaccharide-binding protein [K05399]
  133259717: lipopolysaccharide-binding protein [K05399]
  LY96 (133260542): lymphocyte antigen 96 [K05400]
  IL6 (133245937): interleukin 6 [K05405]
  IL12A (133247901): interleukin 12A [K05406]
  TBK1 (133247597): TANK-binding kinase 1 [K05410; EC 2.7.11.10]
  IRF3 (133230944): interferon regulatory factor 3 [K05411]
  133252533: interferon alpha-1-like [K05414]
  133253385: interferon alpha-G-like [K05414]
  IL12B (133251573): interleukin 12B [K05425]
  IL18 (133261741): interleukin 18 [K05482]
  NFE2L2 (133258097): nuclear factor erythroid 2-related factor 2 [K05638]
  ABCA1 (133253113): ATP-binding cassette, subfamily A (ABC1), member 1 [K05641]
  ABCG1 (133250722): ATP-binding cassette, subfamily G (WHITE), member 1 [K05679]
  PTK2 (133260283): focal adhesion kinase 1 [K05725; EC 2.7.10.2]
  VAV3 (133244192): guanine nucleotide exchange factor VAV [K05730]
  VAV2 (133256632): guanine nucleotide exchange factor VAV [K05730]
  TICAM1 (133250842): toll-like receptor adapter molecule 1 [K05842]
  LYN (133260435): tyrosine-protein kinase Lyn [K05854; EC 2.7.10.2]
  PLCB3 (133241372): phosphatidylinositol phospholipase C, beta [K05858; EC 3.1.4.11]
  PLCB2 (133256051): phosphatidylinositol phospholipase C, beta [K05858; EC 3.1.4.11]
  PLCB1 (133258896): phosphatidylinositol phospholipase C, beta [K05858; EC 3.1.4.11]
  PLCB4 (133258898): phosphatidylinositol phospholipase C, beta [K05858; EC 3.1.4.11]
  PPP3R2 (133253092): serine/threonine-protein phosphatase 2B regulatory subunit [K06268]
  PPP3R1 (133257231): serine/threonine-protein phosphatase 2B regulatory subunit [K06268]
  PDPK1 (133238131): 3-phosphoinositide dependent protein kinase-1 [K06276; EC 2.7.11.1]
  133250646: intercellular adhesion molecule 1 [K06490]
  SELE (133227718): selectin, endothelial cell [K06494]
  IKBKB (133240049): inhibitor of nuclear factor kappa-B kinase subunit beta [K07209; EC 2.7.11.10]
  IKBKG (133242832): inhibitor of nuclear factor kappa-B kinase subunit gamma [K07210]
  133234375: cytochrome P450 family 1 subfamily A1 [K07408; EC 1.14.14.1]
  KRAS (133248006): GTPase KRas [K07827]
  NRAS (133243503): GTPase NRas [K07828]
  133230095: cytochrome b-245, alpha polypeptide [K08009]
  NCF2 (133228082): neutrophil cytosolic factor 2 [K08010]
  RXRA (133257765): retinoid X receptor alpha [K08524]
  RXRG (133237597): retinoid X receptor gamma [K08526]
  133261778: apolipoprotein A-I [K08757]
  APOA4 (133261777): apolipoprotein A-IV [K08760]
  OLR1 (133248134): oxidised low-density lipoprotein receptor 1 [K08763]
  ERN1 (133232644): serine/threonine-protein kinase/endoribonuclease IRE1 [K08852; EC 2.7.11.1, 3.1.26.-]
  EIF2AK3 (133257109): eukaryotic translation initiation factor 2-alpha kinase 3 [K08860; EC 2.7.11.1]
  XBP1 (133229036): X box-binding protein 1 [K09027]
  ATF6 (133237788): cyclic AMP-dependent transcription factor ATF-6 alpha [K09054]
  POU2F1 (133237356): POU domain transcription factor, class 2 [K09364]
  POU2F3 (133261858): POU domain transcription factor, class 2 [K09364]
  HSP90B1 (133247820): heat shock protein 90kDa beta [K09487]
  HSPA4 (133251258): heat shock 70kDa protein 4 [K09489]
  HSPA5 (133256461): endoplasmic reticulum chaperone BiP [K09490; EC 5.6.1.10]
  CXCL8 (133249692): interleukin 8 [K10030]
  TLR2 (133228496): toll-like receptor 2 [K10159]
  TLR6 (133249458): toll-like receptor 6 [K10169]
  MIB2 (133227929): E3 ubiquitin-protein ligase mind-bomb [K10645; EC 2.3.2.27]
  MIB1 (133237582): E3 ubiquitin-protein ligase mind-bomb [K10645; EC 2.3.2.27]
  ERO1A (133255624): ERO1-like protein alpha [K10950; EC 1.8.4.-]
  ARHGEF1 (133230680): Rho guanine nucleotide exchange factor 1 [K12330]
  CCL5 (133231783): C-C motif chemokine 5 [K12499]
  TANK (133259417): TRAF family member-associated NF-kappa-B activator [K12650]
  133238532: apoptosis-associated speck-like protein containing a CARD [K12799]
  NLRP3 (133251135): NACHT, LRR and PYD domains-containing protein 3 [K12800]
  NOS3 (133246648): nitric-oxide synthase, endothelial [K13242; EC 1.14.13.39]
  APOB (133257382): apolipoprotein B [K14462]
  133231811: C-C motif chemokine 2 [K14624]
  NFATC2 (133259904): nuclear factor of activated T-cells, cytoplasmic 2 isoform X1 [K17332]
  NFATC3 (133230336): nuclear factor of activated T-cells, cytoplasmic 3 [K17333]
  ROCK2 (133257436): Rho-associated protein kinase 2 [K17388; EC 2.7.11.39]
  AGER (133236466): receptor for advanced glycosylation end products [K19722]
  VLDLR (133252647): very low-density lipoprotein receptor [K20053]
  CYBB (133243489): NADPH oxidase 2 [K21421; EC 1.-.-.-]

Name of this pathway: Lipid and atherosclerosis - Bos javanicus (banteng)
KEGG pathway bjv05417
Class: Human Diseases > Cardiovascular disease
